# Protein modification > glycosylation > N-linked glycosylation > complex N-glycan maturation > class-II glucosidase II heterodimer > subunit beta

Organism: Capsicum annuum
Source: MapMan bin assignment (PLAZA 5.0)

Genes assigned to this bin (1):
- CAN.G484.26

Identifier: 18.1.1.6.2.2
Parent bin: Protein modification > glycosylation > N-linked glycosylation > complex N-glycan maturation > class-II glucosidase II heterodimer
